# Vesicle trafficking > ER export trafficking > Coat protein II (COPII) coatomer machinery > coat protein complex > Sec23/24 cargo adaptor subcomplex > component Sec23

Organism: Oryza sativa ssp. indica
Source: MapMan bin assignment (PLAZA 5.0)

Genes assigned to this bin (4):
OsR498G0307026300.01, OsR498G1120018300.01, OsR498G0917621100.01, OsR498G0816298700.01

Identifier: 22.1.1.1.3.1
Parent bin: Vesicle trafficking > ER export trafficking > Coat protein II (COPII) coatomer machinery > coat protein complex > Sec23/24 cargo adaptor subcomplex
